# One carbon pool by folate - Aromatoleum aromaticum
KEGG pathway eba00670
Organism: Aromatoleum aromaticum (Prokaryotes > Bacteria > Betaproteobacteria > Aromatoleum)
The steps and any description are KEGG's general ones. This genome's genes are matched to them by orthology.
Class: Metabolism > Metabolism of cofactors and vitamins

C1-unit interconversion, prokaryotes (module M00140, partly present)
1) Tetrahydrofolate <=> 5,10-Methylenetetrahydrofolate. 5,10-Methylenetetrahydrofolate + Glycine + H2O <=> Tetrahydrofolate + L-Serine (R00945, EC 2.1.2.1). Catalysed by glycine hydroxymethyltransferase: glyA (ebA1042).
2) 5,10-Methylenetetrahydrofolate <=> 5,10-Methenyltetrahydrofolate. 5,10-Methylenetetrahydrofolate + NADP+ <=> 5,10-Methenyltetrahydrofolate + NADPH (R01220, EC 1.5.1.5). Catalysed by methylenetetrahydrofolate dehydrogenase (NADP+) / methenyltetrahydrofolate cyclohydrolase: folD (ebA118).
3) 5,10-Methenyltetrahydrofolate <=> 10-Formyltetrahydrofolate. 5,10-Methenyltetrahydrofolate + H2O <=> 10-Formyltetrahydrofolate + H+ (R01655, EC 3.5.4.9). Catalysed by methylenetetrahydrofolate dehydrogenase (NADP+) / methenyltetrahydrofolate cyclohydrolase: folD.
4) 10-Formyltetrahydrofolate <=> Tetrahydrofolate. Reaction R00943. No gene is listed for this step.

Methionine degradation (module M00035, partly present)
1) L-Methionine => S-Adenosyl-L-methionine. Orthophosphate + Diphosphate + S-Adenosyl-L-methionine <=> ATP + L-Methionine + H2O (R00177, EC 2.5.1.6). Catalysed by S-adenosylmethionine synthetase: metK (ebA3942).
2) S-Adenosyl-L-methionine => S-Adenosyl-L-homocysteine. S-Adenosyl-L-methionine + DNA cytosine <=> S-Adenosyl-L-homocysteine + 5-Methylcytosine in DNA (R04858, EC 2.1.1.37). Catalysed by DNA (cytosine-5)-methyltransferase 1: dcm (ebA6339).
3) S-Adenosyl-L-homocysteine => L-Homocysteine. S-Adenosyl-L-homocysteine + H2O <=> Adenosine + L-Homocysteine (R00192, EC 3.13.2.1). Catalysed by adenosylhomocysteinase: ahcY (ebA1874).
4) L-Serine + L-Homocysteine => L-Cystathionine. Reaction R01290. No gene is listed for this step.

Further reactions
5-Methyltetrahydrofolate <=> Tetrahydrofolate. 5-Methyltetrahydrofolate + L-Homocysteine <=> Tetrahydrofolate + L-Methionine (R00946, EC 2.1.1.13). Catalysed by 5-methyltetrahydrofolate--homocysteine methyltransferase: metH (ebA3184).
Tetrahydrofolate <=> 5,10-Methylenetetrahydrofolate. [Protein]-S8-aminomethyldihydrolipoyllysine + Tetrahydrofolate <=> Dihydrolipoylprotein + 5,10-Methylenetetrahydrofolate + Ammonia (R04125, EC 2.1.2.10). Catalysed by glycine cleavage system T protein (aminomethyltransferase): gcvT (ebA6126).
5,10-Methylenetetrahydrofolate <=> Dihydrofolate. dUMP + 5,10-Methylenetetrahydrofolate <=> Dihydrofolate + dTMP (R02101, EC 2.1.1.45). Catalysed by thymidylate synthase: thyA (ebA4415).
Dihydrofolate <=> Tetrahydrofolate. Tetrahydrofolate + NAD+ <=> Dihydrofolate + NADH + H+ (R00936, EC 1.5.1.3). Catalysed by dihydrofolate reductase: dfrA (ebA4414).
Dihydrofolate <=> Tetrahydrofolate. Tetrahydrofolate + NADP+ <=> Dihydrofolate + NADPH + H+ (R00939, EC 1.5.1.3). Catalysed by dihydrofolate reductase: dfrA.
5,10-Methylenetetrahydrofolate => 5-Methyltetrahydrofolate. 5-Methyltetrahydrofolate + NAD+ <=> 5,10-Methylenetetrahydrofolate + NADH + H+ (R07168, EC 1.5.1.54). Catalysed by methylenetetrahydrofolate reductase (NADH): metF (ebA1875).
5,10-Methenyltetrahydrofolate => Folinic acid. Folinic acid <=> 5,10-Methenyltetrahydrofolate + H2O (R02300, EC 2.1.2.10). Catalysed by glycine cleavage system T protein (aminomethyltransferase): gcvT.
Folinic acid => 5,10-Methenyltetrahydrofolate. ATP + Folinic acid + H+ <=> ADP + Orthophosphate + 5,10-Methenyltetrahydrofolate (R02301, EC 6.3.3.2). Catalysed by 5-formyltetrahydrofolate cyclo-ligase: ebA3386.
5,10-Methenyltetrahydrofolate => Tetrahydrofolate. 5'-Phosphoribosylglycinamide + 5,10-Methenyltetrahydrofolate + H2O <=> 5'-Phosphoribosyl-N-formylglycinamide + Tetrahydrofolate (R04326, EC 2.1.2.2). Catalysed by phosphoribosylglycinamide formyltransferase 1: purN (ebA655).
10-Formyltetrahydrofolate => Tetrahydrofolate. 10-Formyltetrahydrofolate + H2O <=> Formate + Tetrahydrofolate (R00944, EC 3.5.1.10). Catalysed by formyltetrahydrofolate deformylase: purU (ebA3467).
10-Formyltetrahydrofolate <=> Tetrahydrofolate. 10-Formyltetrahydrofolate + 5'-Phosphoribosylglycinamide <=> Tetrahydrofolate + 5'-Phosphoribosyl-N-formylglycinamide (R04325, EC 2.1.2.2). Catalysed by phosphoribosylglycinamide formyltransferase 1: purN.
10-Formyltetrahydrofolate <=> Tetrahydrofolate. 10-Formyltetrahydrofolate + 1-(5'-Phosphoribosyl)-5-amino-4-imidazolecarboxamide <=> Tetrahydrofolate + 1-(5'-Phosphoribosyl)-5-formamido-4-imidazolecarboxamide (R04560, EC 2.1.2.3). Catalysed by phosphoribosylaminoimidazolecarboxamide formyltransferase / IMP cyclohydrolase: purH (ebA1153).
Folate => Tetrahydrofolate. Tetrahydrofolate + 2 NAD+ <=> Folate + 2 NADH + 2 H+ (R00937, EC 1.5.1.3). Catalysed by dihydrofolate reductase: dfrA.
Folate => Tetrahydrofolate. Tetrahydrofolate + 2 NADP+ <=> Folate + 2 NADPH + 2 H+ (R00940, EC 1.5.1.3). Catalysed by dihydrofolate reductase: dfrA.
Folate <=> Dihydrofolate. Dihydrofolate + NAD+ <=> Folate + NADH + H+ (R02235, EC 1.5.1.3). Catalysed by dihydrofolate reductase: dfrA.
Folate <=> Dihydrofolate. Dihydrofolate + NADP+ <=> Folate + NADPH + H+ (R02236, EC 1.5.1.3). Catalysed by dihydrofolate reductase: dfrA.

Other genes on the map
gcvP1 (ebA6124): Glycine dehydrogenase (decarboxylating) [K00281; EC 1.4.4.2]
lpd (ebA136): Pyruvate dehydrogenase multienzyme complex, Dihydrolipoamide dehydrogenase component [K00382; EC 1.8.1.4]
ldp (ebA6683): 2-oxoglutarate dehydrogenase complex, E3 component, Dihydrolipoamide dehydrogenase [K00382; EC 1.8.1.4]
gcvH (ebB217): Glycine cleavage system H protein [K02437]

Modules complete in this genome
Tetrahydrofolate biosynthesis, GTP => THF (M00126)
Glycine cleavage system (M00621)
